Transport, extracellular in Lachnospiraceae nov ERR2221111 (part 1 of 2)
Subsystem of AGORA2 Lachnospiraceae nov ERR2221111, a genome-scale metabolic model of Lachnospiraceae nov ERR2221111, version 2.01. It holds 140 reactions and 276 genes.
Reactions are grouped by the subsystem they have in other AGORA2 strains.

- meso-2,6-Diaminoheptanedioate [extracellular] + H+ [extracellular] <=> meso-2,6-Diaminoheptanedioate [cytoplasm] + H+ [cytoplasm]. meso-2,6-Diaminoheptanedioate transport via proton symport, reversible, no gene assigned.
- Acetaldehyde [extracellular] <=> Acetaldehyde [cytoplasm]. Acetaldehyde Reversible Transport, no gene assigned.
- N-acetyl-D-glucosamine [extracellular] + Phosphoenolpyruvate [cytoplasm] => N-acetyl-D-glucosamine 6-phosphate(2-) [cytoplasm] + Pyruvate [cytoplasm]. N-Acetyl-D-glucosamine transport via PEP:Pyr PTS (EC 2.7.1.69), encoded by ERR2221111.contigs.RAST.CDS.212 and ERR2221111.contigs.RAST.CDS.217 and ERR2221111.contigs.RAST.CDS.217 and unknown gene.
- Acetate [extracellular] <=> Acetate [cytoplasm]. acetate transporter, no gene assigned.
- Adenosylcobalamin [extracellular] + ATP [cytoplasm] + H2O [cytoplasm] => Adenosylcobalamin [cytoplasm] + ADP [cytoplasm] + H+ [cytoplasm] + phosphate [cytoplasm]. Adenosylcobalamin transport via ABC system, encoded by (ERR2221111.contigs.RAST.CDS.656 or ERR2221111.contigs.RAST.CDS.629) and ERR2221111.contigs.RAST.CDS.631 and (ERR2221111.contigs.RAST.CDS.630 or ERR2221111.contigs.RAST.CDS.657 or ERR2221111.contigs.RAST.CDS.5864).
- L-alanyl-L-aspartate [extracellular] + ATP [cytoplasm] + H2O [cytoplasm] => ADP [cytoplasm] + L-alanyl-L-aspartate [cytoplasm] + H+ [cytoplasm] + phosphate [cytoplasm]. L-alanyl-L-aspartate transport via ABC system, encoded by ERR2221111.contigs.RAST.CDS.3483 or ERR2221111.contigs.RAST.CDS.2035 or ERR2221111.contigs.RAST.CDS.290 or ERR2221111.contigs.RAST.CDS.4423 or ERR2221111.contigs.RAST.CDS.1757 or ERR2221111.contigs.RAST.CDS.3462 or ERR2221111.contigs.RAST.CDS.4432 or ERR2221111.contigs.RAST.CDS.3464 or ERR2221111.contigs.RAST.CDS.4421 or ERR2221111.contigs.RAST.CDS.292 or ERR2221111.contigs.RAST.CDS.3461 or ERR2221111.contigs.RAST.CDS.3482 or ERR2221111.contigs.RAST.CDS.4422 or ERR2221111.contigs.RAST.CDS.2036 or ERR2221111.contigs.RAST.CDS.4431 or ERR2221111.contigs.RAST.CDS.1758 or ERR2221111.contigs.RAST.CDS.291 or ERR2221111.contigs.RAST.CDS.275 or ERR2221111.contigs.RAST.CDS.4428 or ERR2221111.contigs.RAST.CDS.3149 or ERR2221111.contigs.RAST.CDS.278 or ERR2221111.contigs.RAST.CDS.3460 or ERR2221111.contigs.RAST.CDS.294 or ERR2221111.contigs.RAST.CDS.2338 or ERR2221111.contigs.RAST.CDS.4424 or ERR2221111.contigs.RAST.CDS.3484 or ERR2221111.contigs.RAST.CDS.2039 or ERR2221111.contigs.RAST.CDS.1756.
- L-alanyl-L-glutamine [extracellular] + ATP [cytoplasm] + H2O [cytoplasm] => ADP [cytoplasm] + L-alanyl-L-glutamine [cytoplasm] + H+ [cytoplasm] + phosphate [cytoplasm]. L-alanyl-L-glutamine transport via ABC system, encoded by ERR2221111.contigs.RAST.CDS.2035 or ERR2221111.contigs.RAST.CDS.3483 or ERR2221111.contigs.RAST.CDS.290 or ERR2221111.contigs.RAST.CDS.1757 or ERR2221111.contigs.RAST.CDS.4423 or ERR2221111.contigs.RAST.CDS.3462 or ERR2221111.contigs.RAST.CDS.4432 or ERR2221111.contigs.RAST.CDS.4421 or ERR2221111.contigs.RAST.CDS.3464 or ERR2221111.contigs.RAST.CDS.292 or ERR2221111.contigs.RAST.CDS.275 or ERR2221111.contigs.RAST.CDS.2036 or ERR2221111.contigs.RAST.CDS.4422 or ERR2221111.contigs.RAST.CDS.291 or ERR2221111.contigs.RAST.CDS.1758 or ERR2221111.contigs.RAST.CDS.4431 or ERR2221111.contigs.RAST.CDS.3482 or ERR2221111.contigs.RAST.CDS.3461 or ERR2221111.contigs.RAST.CDS.4428 or ERR2221111.contigs.RAST.CDS.3149 or ERR2221111.contigs.RAST.CDS.2338 or ERR2221111.contigs.RAST.CDS.294 or ERR2221111.contigs.RAST.CDS.4424 or ERR2221111.contigs.RAST.CDS.2039 or ERR2221111.contigs.RAST.CDS.3484 or ERR2221111.contigs.RAST.CDS.1756 or ERR2221111.contigs.RAST.CDS.278 or ERR2221111.contigs.RAST.CDS.3460.
- L-alanyl-L-glutamate [extracellular] + ATP [cytoplasm] + H2O [cytoplasm] => ADP [cytoplasm] + L-alanyl-L-glutamate [cytoplasm] + H+ [cytoplasm] + phosphate [cytoplasm]. L-alanyl-L-glutamate transport via ABC system, encoded by ERR2221111.contigs.RAST.CDS.2035 or ERR2221111.contigs.RAST.CDS.3483 or ERR2221111.contigs.RAST.CDS.290 or ERR2221111.contigs.RAST.CDS.4423 or ERR2221111.contigs.RAST.CDS.1757 or ERR2221111.contigs.RAST.CDS.4432 or ERR2221111.contigs.RAST.CDS.3462 or ERR2221111.contigs.RAST.CDS.292 or ERR2221111.contigs.RAST.CDS.4421 or ERR2221111.contigs.RAST.CDS.3464 or ERR2221111.contigs.RAST.CDS.3482 or ERR2221111.contigs.RAST.CDS.3461 or ERR2221111.contigs.RAST.CDS.275 or ERR2221111.contigs.RAST.CDS.4431 or ERR2221111.contigs.RAST.CDS.1758 or ERR2221111.contigs.RAST.CDS.291 or ERR2221111.contigs.RAST.CDS.4422 or ERR2221111.contigs.RAST.CDS.2036 or ERR2221111.contigs.RAST.CDS.3149 or ERR2221111.contigs.RAST.CDS.4428 or ERR2221111.contigs.RAST.CDS.278 or ERR2221111.contigs.RAST.CDS.3460 or ERR2221111.contigs.RAST.CDS.294 or ERR2221111.contigs.RAST.CDS.2338 or ERR2221111.contigs.RAST.CDS.4424 or ERR2221111.contigs.RAST.CDS.3484 or ERR2221111.contigs.RAST.CDS.2039 or ERR2221111.contigs.RAST.CDS.1756.
- L-alanylglycine [extracellular] + ATP [cytoplasm] + H2O [cytoplasm] => ADP [cytoplasm] + L-alanylglycine [cytoplasm] + H+ [cytoplasm] + phosphate [cytoplasm]. L-alanylglycine transport via ABC system, encoded by ERR2221111.contigs.RAST.CDS.290 or ERR2221111.contigs.RAST.CDS.3483 or ERR2221111.contigs.RAST.CDS.2035 or ERR2221111.contigs.RAST.CDS.4432 or ERR2221111.contigs.RAST.CDS.3462 or ERR2221111.contigs.RAST.CDS.4423 or ERR2221111.contigs.RAST.CDS.1757 or ERR2221111.contigs.RAST.CDS.292 or ERR2221111.contigs.RAST.CDS.4421 or ERR2221111.contigs.RAST.CDS.3464 or ERR2221111.contigs.RAST.CDS.1758 or ERR2221111.contigs.RAST.CDS.291 or ERR2221111.contigs.RAST.CDS.4431 or ERR2221111.contigs.RAST.CDS.2036 or ERR2221111.contigs.RAST.CDS.4422 or ERR2221111.contigs.RAST.CDS.275 or ERR2221111.contigs.RAST.CDS.3461 or ERR2221111.contigs.RAST.CDS.3482 or ERR2221111.contigs.RAST.CDS.3149 or ERR2221111.contigs.RAST.CDS.4428 or ERR2221111.contigs.RAST.CDS.294 or ERR2221111.contigs.RAST.CDS.2338 or ERR2221111.contigs.RAST.CDS.4424 or ERR2221111.contigs.RAST.CDS.2039 or ERR2221111.contigs.RAST.CDS.3484 or ERR2221111.contigs.RAST.CDS.1756 or ERR2221111.contigs.RAST.CDS.278 or ERR2221111.contigs.RAST.CDS.3460.
- L-alanyl-L-histidine [extracellular] + ATP [cytoplasm] + H2O [cytoplasm] => ADP [cytoplasm] + L-alanyl-L-histidine [cytoplasm] + H+ [cytoplasm] + phosphate [cytoplasm]. L-alanyl-L-histidine transport via ABC system, encoded by ERR2221111.contigs.RAST.CDS.290 or ERR2221111.contigs.RAST.CDS.2035 or ERR2221111.contigs.RAST.CDS.3483 or ERR2221111.contigs.RAST.CDS.3462 or ERR2221111.contigs.RAST.CDS.4432 or ERR2221111.contigs.RAST.CDS.1757 or ERR2221111.contigs.RAST.CDS.4423 or ERR2221111.contigs.RAST.CDS.292 or ERR2221111.contigs.RAST.CDS.4421 or ERR2221111.contigs.RAST.CDS.3464 or ERR2221111.contigs.RAST.CDS.275 or ERR2221111.contigs.RAST.CDS.291 or ERR2221111.contigs.RAST.CDS.1758 or ERR2221111.contigs.RAST.CDS.4431 or ERR2221111.contigs.RAST.CDS.2036 or ERR2221111.contigs.RAST.CDS.4422 or ERR2221111.contigs.RAST.CDS.3482 or ERR2221111.contigs.RAST.CDS.3461 or ERR2221111.contigs.RAST.CDS.4428 or ERR2221111.contigs.RAST.CDS.3149 or ERR2221111.contigs.RAST.CDS.294 or ERR2221111.contigs.RAST.CDS.2338 or ERR2221111.contigs.RAST.CDS.4424 or ERR2221111.contigs.RAST.CDS.2039 or ERR2221111.contigs.RAST.CDS.3484 or ERR2221111.contigs.RAST.CDS.1756 or ERR2221111.contigs.RAST.CDS.278 or ERR2221111.contigs.RAST.CDS.3460.
- L-alanyl-L-leucine [extracellular] + ATP [cytoplasm] + H2O [cytoplasm] => ADP [cytoplasm] + L-alanyl-L-leucine [cytoplasm] + H+ [cytoplasm] + phosphate [cytoplasm]. L-alanyl-L-leucine transport via ABC system, encoded by ERR2221111.contigs.RAST.CDS.290 or ERR2221111.contigs.RAST.CDS.2035 or ERR2221111.contigs.RAST.CDS.3483 or ERR2221111.contigs.RAST.CDS.3462 or ERR2221111.contigs.RAST.CDS.4432 or ERR2221111.contigs.RAST.CDS.4423 or ERR2221111.contigs.RAST.CDS.1757 or ERR2221111.contigs.RAST.CDS.292 or ERR2221111.contigs.RAST.CDS.4421 or ERR2221111.contigs.RAST.CDS.3464 or ERR2221111.contigs.RAST.CDS.275 or ERR2221111.contigs.RAST.CDS.4422 or ERR2221111.contigs.RAST.CDS.2036 or ERR2221111.contigs.RAST.CDS.4431 or ERR2221111.contigs.RAST.CDS.1758 or ERR2221111.contigs.RAST.CDS.291 or ERR2221111.contigs.RAST.CDS.3482 or ERR2221111.contigs.RAST.CDS.3461 or ERR2221111.contigs.RAST.CDS.3149 or ERR2221111.contigs.RAST.CDS.4428 or ERR2221111.contigs.RAST.CDS.278 or ERR2221111.contigs.RAST.CDS.3460 or ERR2221111.contigs.RAST.CDS.3484 or ERR2221111.contigs.RAST.CDS.2039 or ERR2221111.contigs.RAST.CDS.1756 or ERR2221111.contigs.RAST.CDS.294 or ERR2221111.contigs.RAST.CDS.2338 or ERR2221111.contigs.RAST.CDS.4424.
- L-alanyl-L-threonine [extracellular] + ATP [cytoplasm] + H2O [cytoplasm] => ADP [cytoplasm] + L-alanyl-L-threonine [cytoplasm] + H+ [cytoplasm] + phosphate [cytoplasm]. L-alanyl-L-threonine transport via ABC system, encoded by ERR2221111.contigs.RAST.CDS.1757 or ERR2221111.contigs.RAST.CDS.4423 or ERR2221111.contigs.RAST.CDS.4432 or ERR2221111.contigs.RAST.CDS.3462 or ERR2221111.contigs.RAST.CDS.2035 or ERR2221111.contigs.RAST.CDS.3483 or ERR2221111.contigs.RAST.CDS.290 or ERR2221111.contigs.RAST.CDS.4421 or ERR2221111.contigs.RAST.CDS.3464 or ERR2221111.contigs.RAST.CDS.292 or ERR2221111.contigs.RAST.CDS.3461 or ERR2221111.contigs.RAST.CDS.3482 or ERR2221111.contigs.RAST.CDS.2036 or ERR2221111.contigs.RAST.CDS.4422 or ERR2221111.contigs.RAST.CDS.1758 or ERR2221111.contigs.RAST.CDS.291 or ERR2221111.contigs.RAST.CDS.4431 or ERR2221111.contigs.RAST.CDS.275 or ERR2221111.contigs.RAST.CDS.3149 or ERR2221111.contigs.RAST.CDS.4428 or ERR2221111.contigs.RAST.CDS.3460 or ERR2221111.contigs.RAST.CDS.278 or ERR2221111.contigs.RAST.CDS.1756 or ERR2221111.contigs.RAST.CDS.2039 or ERR2221111.contigs.RAST.CDS.3484 or ERR2221111.contigs.RAST.CDS.4424 or ERR2221111.contigs.RAST.CDS.2338 or ERR2221111.contigs.RAST.CDS.294.
- Allantoin [extracellular] + H+ [extracellular] <=> Allantoin [cytoplasm] + H+ [cytoplasm]. Allatoin transport in via proton symport, encoded by ERR2221111.contigs.RAST.CDS.3653.
- Arbutin [extracellular] + Phosphoenolpyruvate [cytoplasm] => Arbutin 6-phosphate [cytoplasm] + Pyruvate [cytoplasm]. arbutin transport via PEP:Pyr PTS, encoded by unknown gene and (ERR2221111.contigs.RAST.CDS.3277 or ERR2221111.contigs.RAST.CDS.3718 or ERR2221111.contigs.RAST.CDS.215) and (ERR2221111.contigs.RAST.CDS.3277 or ERR2221111.contigs.RAST.CDS.215 or ERR2221111.contigs.RAST.CDS.3718) and (ERR2221111.contigs.RAST.CDS.3718 or ERR2221111.contigs.RAST.CDS.215 or ERR2221111.contigs.RAST.CDS.3277) and ERR2221111.contigs.RAST.CDS.212.
- L-arabinose [extracellular] + ATP [cytoplasm] + H2O [cytoplasm] => ADP [cytoplasm] + L-arabinose [cytoplasm] + H+ [cytoplasm] + phosphate [cytoplasm]. L-arabinose transport via ABC system (EC 3.6.3.17), encoded by (ERR2221111.contigs.RAST.CDS.5763 and (ERR2221111.contigs.RAST.CDS.4926 or ERR2221111.contigs.RAST.CDS.1597 or ERR2221111.contigs.RAST.CDS.5762 or ERR2221111.contigs.RAST.CDS.4354) and ERR2221111.contigs.RAST.CDS.4925) or ERR2221111.contigs.RAST.CDS.3847 or ERR2221111.contigs.RAST.CDS.4042 or ERR2221111.contigs.RAST.CDS.3949 or ERR2221111.contigs.RAST.CDS.2114 or ERR2221111.contigs.RAST.CDS.3948 or ERR2221111.contigs.RAST.CDS.2115 or ERR2221111.contigs.RAST.CDS.3947 or ERR2221111.contigs.RAST.CDS.2116.
- Arsenobetaine [extracellular] + H+ [extracellular] <=> Arsenobetaine [cytoplasm] + H+ [cytoplasm]. arsenobetaine transport in via proton symport, encoded by ERR2221111.contigs.RAST.CDS.3190 or ERR2221111.contigs.RAST.CDS.3601.
- ATP [cytoplasm] + Biotin [extracellular] + H2O [cytoplasm] => ADP [cytoplasm] + Biotin [cytoplasm] + H+ [cytoplasm] + phosphate [cytoplasm]. Biotin transport via ABC system, encoded by ERR2221111.contigs.RAST.CDS.2870 or ERR2221111.contigs.RAST.CDS.1969.
- ATP [cytoplasm] + butanesulfonate [extracellular] + H2O [cytoplasm] => ADP [cytoplasm] + butanesulfonate [cytoplasm] + H+ [cytoplasm] + phosphate [cytoplasm]. butanesulfonate transport via ABC system, encoded by ERR2221111.contigs.RAST.CDS.3152 and ERR2221111.contigs.RAST.CDS.5380 and (ERR2221111.contigs.RAST.CDS.5379 or ERR2221111.contigs.RAST.CDS.5378).
- calcium(2+) [extracellular] + H+ [cytoplasm] => calcium(2+) [cytoplasm] + H+ [extracellular]. Calcium transport via proton antiport, irreversible, no gene assigned.
- ATP [cytoplasm] + Cob(I)alamin [extracellular] + H2O [cytoplasm] => ADP [cytoplasm] + Cob(I)alamin [cytoplasm] + H+ [cytoplasm] + phosphate [cytoplasm]. Cob(1)alamin transport via ABC system (EC 3.6.3.33), encoded by (ERR2221111.contigs.RAST.CDS.5864 or ERR2221111.contigs.RAST.CDS.657 or ERR2221111.contigs.RAST.CDS.630) and unknown gene and (ERR2221111.contigs.RAST.CDS.629 or ERR2221111.contigs.RAST.CDS.656) and ERR2221111.contigs.RAST.CDS.631.
- ATP [cytoplasm] + Cob(II)alamin [extracellular] + H2O [cytoplasm] => ADP [cytoplasm] + Cob(II)alamin [cytoplasm] + H+ [cytoplasm] + phosphate [cytoplasm]. Cob(II)alamin transport via ABC system, encoded by (ERR2221111.contigs.RAST.CDS.657 or ERR2221111.contigs.RAST.CDS.5864 or ERR2221111.contigs.RAST.CDS.630) and (ERR2221111.contigs.RAST.CDS.629 or ERR2221111.contigs.RAST.CDS.656) and ERR2221111.contigs.RAST.CDS.631.
- ATP [cytoplasm] + Cadmium [cytoplasm] + H2O [cytoplasm] => ADP [cytoplasm] + Cadmium [extracellular] + H+ [cytoplasm] + phosphate [cytoplasm]. cadmium transport out via ABC system (EC 3.6.3.3, 3.6.3.46), encoded by ERR2221111.contigs.RAST.CDS.1286 or ERR2221111.contigs.RAST.CDS.4837 or ERR2221111.contigs.RAST.CDS.2074.
- cellobiose [extracellular] + Phosphoenolpyruvate [cytoplasm] => 6-Phospho-beta-D-glucosyl-(1,4)-D-glucose [cytoplasm] + Pyruvate [cytoplasm]. cellobiose transport via PEPPyr PTS, encoded by (ERR2221111.contigs.RAST.CDS.4751 and (ERR2221111.contigs.RAST.CDS.4749 or ERR2221111.contigs.RAST.CDS.4748)) or ERR2221111.contigs.RAST.CDS.4750.
- ATP [cytoplasm] + L-cysteinylglycine [extracellular] + H2O [cytoplasm] => ADP [cytoplasm] + L-cysteinylglycine [cytoplasm] + H+ [cytoplasm] + phosphate [cytoplasm]. L-cysteinylglycine transport via ABC system, encoded by ERR2221111.contigs.RAST.CDS.1757 or ERR2221111.contigs.RAST.CDS.4423 or ERR2221111.contigs.RAST.CDS.3462 or ERR2221111.contigs.RAST.CDS.4432 or ERR2221111.contigs.RAST.CDS.3483 or ERR2221111.contigs.RAST.CDS.2035 or ERR2221111.contigs.RAST.CDS.290 or ERR2221111.contigs.RAST.CDS.292 or ERR2221111.contigs.RAST.CDS.4421 or ERR2221111.contigs.RAST.CDS.3464 or ERR2221111.contigs.RAST.CDS.3482 or ERR2221111.contigs.RAST.CDS.3461 or ERR2221111.contigs.RAST.CDS.275 or ERR2221111.contigs.RAST.CDS.2036 or ERR2221111.contigs.RAST.CDS.4422 or ERR2221111.contigs.RAST.CDS.1758 or ERR2221111.contigs.RAST.CDS.291 or ERR2221111.contigs.RAST.CDS.4431 or ERR2221111.contigs.RAST.CDS.4428 or ERR2221111.contigs.RAST.CDS.3149 or ERR2221111.contigs.RAST.CDS.278 or ERR2221111.contigs.RAST.CDS.3460 or ERR2221111.contigs.RAST.CDS.2338 or ERR2221111.contigs.RAST.CDS.294 or ERR2221111.contigs.RAST.CDS.4424 or ERR2221111.contigs.RAST.CDS.2039 or ERR2221111.contigs.RAST.CDS.3484 or ERR2221111.contigs.RAST.CDS.1756.
- CO2 [extracellular] <=> CO2 [cytoplasm]. CO2 Transporter via Diffusion, no gene assigned.
- Co2+ [cytoplasm] <=> Co2+ [extracellular]. cobalt transport in/out via permease (no H+), encoded by ERR2221111.contigs.RAST.CDS.5810.
- chromate [cytoplasm] + H+ [extracellular] <=> chromate [extracellular] + H+ [cytoplasm]. chromate transport out via proton antiport, encoded by ERR2221111.contigs.RAST.CDS.3548.
- cytosine [extracellular] + H+ [extracellular] => cytosine [cytoplasm] + H+ [cytoplasm]. cytosine transport in via proton symport, encoded by ERR2221111.contigs.RAST.CDS.3653.
- laurate [extracellular] <=> laurate [cytoplasm]. Fatty acid (dodecanoate) transport via facilitated irreversible diffusion, no gene assigned.
- 2-Dehydro-3-deoxy-D-gluconate [extracellular] + H+ [extracellular] <=> 2-Dehydro-3-deoxy-D-gluconate [cytoplasm] + H+ [cytoplasm]. 2-dehydro-3-deoxy-D-gluconate transport via proton symport, reversible, encoded by ERR2221111.contigs.RAST.CDS.4415 or ERR2221111.contigs.RAST.CDS.545 or ERR2221111.contigs.RAST.CDS.2058 or ERR2221111.contigs.RAST.CDS.5842.
- ATP [cytoplasm] + Dextrin [extracellular] + H2O [cytoplasm] => ADP [cytoplasm] + Dextrin [cytoplasm] + H+ [cytoplasm] + phosphate [cytoplasm]. Dextrin uptake via ABC transporter, no gene assigned.
- ATP [cytoplasm] + 2-deoxy-D-ribose [extracellular] + H2O [cytoplasm] => ADP [cytoplasm] + 2-deoxy-D-ribose [cytoplasm] + H+ [cytoplasm] + phosphate [cytoplasm]. Deoxyribose transport via ABC system, encoded by (ERR2221111.contigs.RAST.CDS.3079 or ERR2221111.contigs.RAST.CDS.5123 or ERR2221111.contigs.RAST.CDS.2620 or ERR2221111.contigs.RAST.CDS.3359 or ERR2221111.contigs.RAST.CDS.3689 or ERR2221111.contigs.RAST.CDS.2617) and (ERR2221111.contigs.RAST.CDS.2131 or ERR2221111.contigs.RAST.CDS.1293 or ERR2221111.contigs.RAST.CDS.5030 or ERR2221111.contigs.RAST.CDS.5125 or ERR2221111.contigs.RAST.CDS.5039 or ERR2221111.contigs.RAST.CDS.1423 or ERR2221111.contigs.RAST.CDS.552 or ERR2221111.contigs.RAST.CDS.4347 or ERR2221111.contigs.RAST.CDS.3691 or ERR2221111.contigs.RAST.CDS.5308 or ERR2221111.contigs.RAST.CDS.1974 or ERR2221111.contigs.RAST.CDS.1590 or ERR2221111.contigs.RAST.CDS.3692 or ERR2221111.contigs.RAST.CDS.3357 or ERR2221111.contigs.RAST.CDS.3685 or ERR2221111.contigs.RAST.CDS.3593 or ERR2221111.contigs.RAST.CDS.3669 or ERR2221111.contigs.RAST.CDS.3077 or ERR2221111.contigs.RAST.CDS.2618 or ERR2221111.contigs.RAST.CDS.5858 or ERR2221111.contigs.RAST.CDS.5773) and (ERR2221111.contigs.RAST.CDS.1589 or ERR2221111.contigs.RAST.CDS.4348 or ERR2221111.contigs.RAST.CDS.5772 or ERR2221111.contigs.RAST.CDS.3690 or ERR2221111.contigs.RAST.CDS.3594 or ERR2221111.contigs.RAST.CDS.3358 or ERR2221111.contigs.RAST.CDS.1264 or ERR2221111.contigs.RAST.CDS.3078 or ERR2221111.contigs.RAST.CDS.5857 or ERR2221111.contigs.RAST.CDS.5124 or ERR2221111.contigs.RAST.CDS.1294 or ERR2221111.contigs.RAST.CDS.3659 or ERR2221111.contigs.RAST.CDS.5031 or ERR2221111.contigs.RAST.CDS.5038 or ERR2221111.contigs.RAST.CDS.3950 or ERR2221111.contigs.RAST.CDS.2619) and (ERR2221111.contigs.RAST.CDS.3356 or ERR2221111.contigs.RAST.CDS.5126).
- H+ [extracellular] + D-lactate [extracellular] <=> H+ [cytoplasm] + D-lactate [cytoplasm]. D-Lactate Transport via Proton Symport, no gene assigned.
- ATP [cytoplasm] + ethanesulfonate [extracellular] + H2O [cytoplasm] => ADP [cytoplasm] + ethanesulfonate [cytoplasm] + H+ [cytoplasm] + phosphate [cytoplasm]. ethanesulfonate transport via ABC system, encoded by ERR2221111.contigs.RAST.CDS.3152 and (ERR2221111.contigs.RAST.CDS.5378 or ERR2221111.contigs.RAST.CDS.5379) and ERR2221111.contigs.RAST.CDS.5380.
- Ethanol [extracellular] + H+ [extracellular] <=> Ethanol [cytoplasm] + H+ [cytoplasm]. ethanol reversible transport via proton symport, no gene assigned.
- ATP [cytoplasm] + Fe2+ [extracellular] + H2O [cytoplasm] => ADP [cytoplasm] + Fe2+ [cytoplasm] + H+ [cytoplasm] + phosphate [cytoplasm]. iron (II) transport via ABC system, encoded by ERR2221111.contigs.RAST.CDS.2071 or ERR2221111.contigs.RAST.CDS.1512 or ERR2221111.contigs.RAST.CDS.4896 or ERR2221111.contigs.RAST.CDS.3812.
- ATP [cytoplasm] + Fe3+ [extracellular] + H2O [cytoplasm] => ADP [cytoplasm] + Fe3+ [cytoplasm] + H+ [cytoplasm] + phosphate [cytoplasm]. iron (III) transport via ABC system (EC 3.6.3.30), no gene assigned.
- ATP [cytoplasm] + 2 Citrate [extracellular] + Fe3+ [extracellular] + H2O [cytoplasm] => ADP [cytoplasm] + 2 Citrate [cytoplasm] + Fe3+ [cytoplasm] + H+ [cytoplasm] + phosphate [cytoplasm]. iron (III) dicitrate transport via ABC system, encoded by ERR2221111.contigs.RAST.CDS.4030.
- Folate [extracellular] + H+ [extracellular] <=> Folate [cytoplasm] + H+ [cytoplasm]. Folate Transport via Proton Symport, no gene assigned.
- Formate [extracellular] <=> Formate [cytoplasm]. formate transport via diffusion, no gene assigned.
- D-Fructose [extracellular] + Phosphoenolpyruvate [cytoplasm] => D-Fructose 1-phosphate [cytoplasm] + Pyruvate [cytoplasm]. D-fructose transport via PEP:Pyr PTS, encoded by (ERR2221111.contigs.RAST.CDS.920 or ERR2221111.contigs.RAST.CDS.5588 or ERR2221111.contigs.RAST.CDS.3552) and unknown gene and (ERR2221111.contigs.RAST.CDS.3554 or ERR2221111.contigs.RAST.CDS.5588 or ERR2221111.contigs.RAST.CDS.3552) and (ERR2221111.contigs.RAST.CDS.4070 or ERR2221111.contigs.RAST.CDS.3552 or ERR2221111.contigs.RAST.CDS.3551 or ERR2221111.contigs.RAST.CDS.5588 or ERR2221111.contigs.RAST.CDS.920) and ERR2221111.contigs.RAST.CDS.212.
- Fumarate [extracellular] + H+ [extracellular] <=> Fumarate [cytoplasm] + H+ [cytoplasm]. fumarate reversible transport via symport, encoded by ERR2221111.contigs.RAST.CDS.110 or ERR2221111.contigs.RAST.CDS.2998 or ERR2221111.contigs.RAST.CDS.5238 or ERR2221111.contigs.RAST.CDS.2306 or ERR2221111.contigs.RAST.CDS.4600 or ERR2221111.contigs.RAST.CDS.2994 or ERR2221111.contigs.RAST.CDS.2493 or ERR2221111.contigs.RAST.CDS.829 or ERR2221111.contigs.RAST.CDS.160 or ERR2221111.contigs.RAST.CDS.3430 or ERR2221111.contigs.RAST.CDS.516 or ERR2221111.contigs.RAST.CDS.3131 or ERR2221111.contigs.RAST.CDS.5256 or ERR2221111.contigs.RAST.CDS.3994 or ERR2221111.contigs.RAST.CDS.3425 or ERR2221111.contigs.RAST.CDS.4192 or ERR2221111.contigs.RAST.CDS.3753 or ERR2221111.contigs.RAST.CDS.2596 or ERR2221111.contigs.RAST.CDS.2287 or ERR2221111.contigs.RAST.CDS.519 or ERR2221111.contigs.RAST.CDS.3793 or ERR2221111.contigs.RAST.CDS.1074.
- galactitol [extracellular] + Phosphoenolpyruvate [cytoplasm] => Galactitol 1-phosphate [cytoplasm] + Pyruvate [cytoplasm]. Galactitol transport via PEP:Pyr PTS, encoded by unknown gene and ERR2221111.contigs.RAST.CDS.212 and ERR2221111.contigs.RAST.CDS.1880 and unknown gene and ERR2221111.contigs.RAST.CDS.1879.
- ATP [cytoplasm] + D-Galactose [extracellular] + H2O [cytoplasm] => ADP [cytoplasm] + D-Galactose [cytoplasm] + H+ [cytoplasm] + phosphate [cytoplasm]. D-galactose transport via ABC system (EC 3.6.3.17), encoded by (ERR2221111.contigs.RAST.CDS.5154 or ERR2221111.contigs.RAST.CDS.1949 or ERR2221111.contigs.RAST.CDS.5411) and (ERR2221111.contigs.RAST.CDS.5414 or ERR2221111.contigs.RAST.CDS.5152 or ERR2221111.contigs.RAST.CDS.1951) and (ERR2221111.contigs.RAST.CDS.5412 or ERR2221111.contigs.RAST.CDS.5153 or ERR2221111.contigs.RAST.CDS.1950).
- D-Glucosamine [extracellular] + Phosphoenolpyruvate [cytoplasm] => D-Glucosamine 6-phosphate [cytoplasm] + Pyruvate [cytoplasm]. D-glucosamine transport via PEP:Pyr PTS, encoded by ERR2221111.contigs.RAST.CDS.212 and unknown gene.
- ATP [cytoplasm] + D-glucose [extracellular] + H2O [cytoplasm] => ADP [cytoplasm] + D-glucose [cytoplasm] + H+ [cytoplasm] + phosphate [cytoplasm]. D-glucose transport via ABC system (EC 3.6.3.17), encoded by (ERR2221111.contigs.RAST.CDS.4925 and (ERR2221111.contigs.RAST.CDS.4926 or ERR2221111.contigs.RAST.CDS.1597 or ERR2221111.contigs.RAST.CDS.5762 or ERR2221111.contigs.RAST.CDS.4354) and ERR2221111.contigs.RAST.CDS.5763) or ERR2221111.contigs.RAST.CDS.3847 or ERR2221111.contigs.RAST.CDS.4042.
- D-glucose [extracellular] + Phosphoenolpyruvate [cytoplasm] => D-Glucose 6-phosphate [cytoplasm] + Pyruvate [cytoplasm]. D-glucose transport via PEP:Pyr PTS, encoded by unknown genes and ERR2221111.contigs.RAST.CDS.212) or ((ERR2221111.contigs.RAST.CDS.5780 or ERR2221111.contigs.RAST.CDS.5737 or ERR2221111.contigs.RAST.CDS.5617) and (ERR2221111.contigs.RAST.CDS.5780 or ERR2221111.contigs.RAST.CDS.5617 or ERR2221111.contigs.RAST.CDS.5737)).
- ATP [cytoplasm] + L-glutamine [extracellular] + H2O [cytoplasm] => ADP [cytoplasm] + L-glutamine [cytoplasm] + H+ [cytoplasm] + phosphate [cytoplasm]. L-glutamine transport via ABC system (EC 3.6.3.21), encoded by (ERR2221111.contigs.RAST.CDS.416 or ERR2221111.contigs.RAST.CDS.1809) and unknown gene and ERR2221111.contigs.RAST.CDS.2976.
- D-Glutamate [extracellular] + H+ [extracellular] <=> D-Glutamate [cytoplasm] + H+ [cytoplasm]. D-glutamate transport in via proton symport, no gene assigned.
- ATP [cytoplasm] + L-glutamate [extracellular] + H2O [cytoplasm] => ADP [cytoplasm] + L-glutamate [cytoplasm] + H+ [cytoplasm] + phosphate [cytoplasm]. L-glutamate transport via ABC system (EC 3.6.3.21), encoded by ERR2221111.contigs.RAST.CDS.2031.
- L-glutamate [extracellular] + H+ [extracellular] <=> L-glutamate [cytoplasm] + H+ [cytoplasm]. L-glutamate transport via proton symport, reversible, encoded by ERR2221111.contigs.RAST.CDS.2284 or ERR2221111.contigs.RAST.CDS.4439 or ERR2221111.contigs.RAST.CDS.1387.
- L-glutamate [extracellular] + Sodium [extracellular] <=> L-glutamate [cytoplasm] + Sodium [cytoplasm]. Na+/glutamate symport (reversible), encoded by ERR2221111.contigs.RAST.CDS.4439 or ERR2221111.contigs.RAST.CDS.2284 or ERR2221111.contigs.RAST.CDS.5472 or ERR2221111.contigs.RAST.CDS.3382 or ERR2221111.contigs.RAST.CDS.1387.
- ATP [cytoplasm] + Glycyl-L-asparagine [extracellular] + H2O [cytoplasm] => ADP [cytoplasm] + Glycyl-L-asparagine [cytoplasm] + H+ [cytoplasm] + phosphate [cytoplasm]. Glycyl-L-asparagine transport via ABC system, encoded by ERR2221111.contigs.RAST.CDS.2035 or ERR2221111.contigs.RAST.CDS.3483 or ERR2221111.contigs.RAST.CDS.290 or ERR2221111.contigs.RAST.CDS.1757 or ERR2221111.contigs.RAST.CDS.4423 or ERR2221111.contigs.RAST.CDS.4432 or ERR2221111.contigs.RAST.CDS.3462 or ERR2221111.contigs.RAST.CDS.292 or ERR2221111.contigs.RAST.CDS.3464 or ERR2221111.contigs.RAST.CDS.4421 or ERR2221111.contigs.RAST.CDS.3461 or ERR2221111.contigs.RAST.CDS.3482 or ERR2221111.contigs.RAST.CDS.4431 or ERR2221111.contigs.RAST.CDS.1758 or ERR2221111.contigs.RAST.CDS.291 or ERR2221111.contigs.RAST.CDS.4422 or ERR2221111.contigs.RAST.CDS.2036 or ERR2221111.contigs.RAST.CDS.275 or ERR2221111.contigs.RAST.CDS.3149 or ERR2221111.contigs.RAST.CDS.4428 or ERR2221111.contigs.RAST.CDS.278 or ERR2221111.contigs.RAST.CDS.3460 or ERR2221111.contigs.RAST.CDS.2039 or ERR2221111.contigs.RAST.CDS.3484 or ERR2221111.contigs.RAST.CDS.1756 or ERR2221111.contigs.RAST.CDS.2338 or ERR2221111.contigs.RAST.CDS.294 or ERR2221111.contigs.RAST.CDS.4424.
- ATP [cytoplasm] + Glycyl-L-aspartate [extracellular] + H2O [cytoplasm] => ADP [cytoplasm] + Glycyl-L-aspartate [cytoplasm] + H+ [cytoplasm] + phosphate [cytoplasm]. Glycyl-L-aspartate transport via ABC system, encoded by ERR2221111.contigs.RAST.CDS.290 or ERR2221111.contigs.RAST.CDS.2035 or ERR2221111.contigs.RAST.CDS.3483 or ERR2221111.contigs.RAST.CDS.3462 or ERR2221111.contigs.RAST.CDS.4432 or ERR2221111.contigs.RAST.CDS.4423 or ERR2221111.contigs.RAST.CDS.1757 or ERR2221111.contigs.RAST.CDS.292 or ERR2221111.contigs.RAST.CDS.3464 or ERR2221111.contigs.RAST.CDS.4421 or ERR2221111.contigs.RAST.CDS.3461 or ERR2221111.contigs.RAST.CDS.3482 or ERR2221111.contigs.RAST.CDS.1758 or ERR2221111.contigs.RAST.CDS.291 or ERR2221111.contigs.RAST.CDS.4431 or ERR2221111.contigs.RAST.CDS.2036 or ERR2221111.contigs.RAST.CDS.4422 or ERR2221111.contigs.RAST.CDS.275 or ERR2221111.contigs.RAST.CDS.3149 or ERR2221111.contigs.RAST.CDS.4428 or ERR2221111.contigs.RAST.CDS.3460 or ERR2221111.contigs.RAST.CDS.278 or ERR2221111.contigs.RAST.CDS.1756 or ERR2221111.contigs.RAST.CDS.3484 or ERR2221111.contigs.RAST.CDS.2039 or ERR2221111.contigs.RAST.CDS.4424 or ERR2221111.contigs.RAST.CDS.294 or ERR2221111.contigs.RAST.CDS.2338.
- glycine betaine [extracellular] + H+ [extracellular] <=> glycine betaine [cytoplasm] + H+ [cytoplasm]. Glycine betaine transport via proton symport, reversible, encoded by ERR2221111.contigs.RAST.CDS.3190 or ERR2221111.contigs.RAST.CDS.3601.
- ATP [cytoplasm] + Glycerol 3-phosphate [extracellular] + H2O [cytoplasm] => ADP [cytoplasm] + Glycerol 3-phosphate [cytoplasm] + H+ [cytoplasm] + phosphate [cytoplasm]. sn-Glycerol 3-phosphate transport via ABC system (EC 3.6.3.20), encoded by ERR2221111.contigs.RAST.CDS.3646 or ERR2221111.contigs.RAST.CDS.4353 or ERR2221111.contigs.RAST.CDS.4045 or ERR2221111.contigs.RAST.CDS.1015 or ERR2221111.contigs.RAST.CDS.5531 or ERR2221111.contigs.RAST.CDS.2327 or ERR2221111.contigs.RAST.CDS.1598 or ERR2221111.contigs.RAST.CDS.4044 or ERR2221111.contigs.RAST.CDS.4043 or ERR2221111.contigs.RAST.CDS.148 or ERR2221111.contigs.RAST.CDS.5528.
- ATP [cytoplasm] + Gly-Cys [extracellular] + H2O [cytoplasm] => ADP [cytoplasm] + Gly-Cys [cytoplasm] + H+ [cytoplasm] + phosphate [cytoplasm]. Gly-Cys ABC transporter, encoded by ERR2221111.contigs.RAST.CDS.1757 or ERR2221111.contigs.RAST.CDS.4423 or ERR2221111.contigs.RAST.CDS.3462 or ERR2221111.contigs.RAST.CDS.4432 or ERR2221111.contigs.RAST.CDS.3483 or ERR2221111.contigs.RAST.CDS.2035 or ERR2221111.contigs.RAST.CDS.290 or ERR2221111.contigs.RAST.CDS.292 or ERR2221111.contigs.RAST.CDS.4421 or ERR2221111.contigs.RAST.CDS.3464 or ERR2221111.contigs.RAST.CDS.3461 or ERR2221111.contigs.RAST.CDS.3482 or ERR2221111.contigs.RAST.CDS.291 or ERR2221111.contigs.RAST.CDS.1758 or ERR2221111.contigs.RAST.CDS.4431 or ERR2221111.contigs.RAST.CDS.2036 or ERR2221111.contigs.RAST.CDS.4422 or ERR2221111.contigs.RAST.CDS.275 or ERR2221111.contigs.RAST.CDS.4428 or ERR2221111.contigs.RAST.CDS.3149 or ERR2221111.contigs.RAST.CDS.294 or ERR2221111.contigs.RAST.CDS.2338 or ERR2221111.contigs.RAST.CDS.4424 or ERR2221111.contigs.RAST.CDS.3484 or ERR2221111.contigs.RAST.CDS.2039 or ERR2221111.contigs.RAST.CDS.1756 or ERR2221111.contigs.RAST.CDS.278 or ERR2221111.contigs.RAST.CDS.3460.
- Glycerol [cytoplasm] <=> Glycerol [extracellular]. Glycerol Transport via Channel, encoded by ERR2221111.contigs.RAST.CDS.1339.
- ATP [cytoplasm] + Glycyl-L-glutamine [extracellular] + H2O [cytoplasm] => ADP [cytoplasm] + Glycyl-L-glutamine [cytoplasm] + H+ [cytoplasm] + phosphate [cytoplasm]. Glycyl-L-glutamine transport via ABC system, encoded by ERR2221111.contigs.RAST.CDS.3462 or ERR2221111.contigs.RAST.CDS.4432 or ERR2221111.contigs.RAST.CDS.1757 or ERR2221111.contigs.RAST.CDS.4423 or ERR2221111.contigs.RAST.CDS.290 or ERR2221111.contigs.RAST.CDS.2035 or ERR2221111.contigs.RAST.CDS.3483 or ERR2221111.contigs.RAST.CDS.4421 or ERR2221111.contigs.RAST.CDS.3464 or ERR2221111.contigs.RAST.CDS.292 or ERR2221111.contigs.RAST.CDS.275 or ERR2221111.contigs.RAST.CDS.4431 or ERR2221111.contigs.RAST.CDS.291 or ERR2221111.contigs.RAST.CDS.1758 or ERR2221111.contigs.RAST.CDS.4422 or ERR2221111.contigs.RAST.CDS.2036 or ERR2221111.contigs.RAST.CDS.3482 or ERR2221111.contigs.RAST.CDS.3461 or ERR2221111.contigs.RAST.CDS.4428 or ERR2221111.contigs.RAST.CDS.3149 or ERR2221111.contigs.RAST.CDS.278 or ERR2221111.contigs.RAST.CDS.3460 or ERR2221111.contigs.RAST.CDS.2338 or ERR2221111.contigs.RAST.CDS.294 or ERR2221111.contigs.RAST.CDS.4424 or ERR2221111.contigs.RAST.CDS.3484 or ERR2221111.contigs.RAST.CDS.2039 or ERR2221111.contigs.RAST.CDS.1756.
- ATP [cytoplasm] + Glycyl-L-glutamate [extracellular] + H2O [cytoplasm] => ADP [cytoplasm] + Glycyl-L-glutamate [cytoplasm] + H+ [cytoplasm] + phosphate [cytoplasm]. Glycyl-L-glutamate transport via ABC system, encoded by ERR2221111.contigs.RAST.CDS.3462 or ERR2221111.contigs.RAST.CDS.4432 or ERR2221111.contigs.RAST.CDS.4423 or ERR2221111.contigs.RAST.CDS.1757 or ERR2221111.contigs.RAST.CDS.290 or ERR2221111.contigs.RAST.CDS.3483 or ERR2221111.contigs.RAST.CDS.2035 or ERR2221111.contigs.RAST.CDS.3464 or ERR2221111.contigs.RAST.CDS.4421 or ERR2221111.contigs.RAST.CDS.292 or ERR2221111.contigs.RAST.CDS.3461 or ERR2221111.contigs.RAST.CDS.3482 or ERR2221111.contigs.RAST.CDS.4422 or ERR2221111.contigs.RAST.CDS.2036 or ERR2221111.contigs.RAST.CDS.4431 or ERR2221111.contigs.RAST.CDS.1758 or ERR2221111.contigs.RAST.CDS.291 or ERR2221111.contigs.RAST.CDS.275 or ERR2221111.contigs.RAST.CDS.3149 or ERR2221111.contigs.RAST.CDS.4428 or ERR2221111.contigs.RAST.CDS.3460 or ERR2221111.contigs.RAST.CDS.278 or ERR2221111.contigs.RAST.CDS.1756 or ERR2221111.contigs.RAST.CDS.2039 or ERR2221111.contigs.RAST.CDS.3484 or ERR2221111.contigs.RAST.CDS.4424 or ERR2221111.contigs.RAST.CDS.2338 or ERR2221111.contigs.RAST.CDS.294.